# Valine, leucine and isoleucine biosynthesis - Candidatus Levibacter sp. Uisw_134_01
KEGG pathway levi00290
Organism: Candidatus Levibacter sp. Uisw_134_01 (Prokaryotes > Bacteria > Alphaproteobacteria > Levibacter)
Genes are placed on KEGG's reference pathway by orthology. The organism may not use every step.
Only part of this genome's gene assignments is listed here.
Class: Metabolism > Amino acid metabolism

[Reactions]
- (S)-2-Acetolactate <=> 3-Hydroxy-3-methyl-2-oxobutanoic acid (R05071, EC 1.1.1.86). Catalysed by ketol-acid reductoisomerase: ilvC (ABXT66_07160).
- 3-Hydroxy-3-methyl-2-oxobutanoic acid <=> (R)-2,3-Dihydroxy-3-methylbutanoate. (R)-2,3-Dihydroxy-3-methylbutanoate + NADP+ <=> 3-Hydroxy-3-methyl-2-oxobutanoic acid + NADPH + H+ (R04440, EC 1.1.1.86). Catalysed by ketol-acid reductoisomerase: ilvC.
- (S)-2-Aceto-2-hydroxybutanoate <=> (R)-3-Hydroxy-3-methyl-2-oxopentanoate (R05069, EC 1.1.1.86). Catalysed by ketol-acid reductoisomerase: ilvC.
- (R)-3-Hydroxy-3-methyl-2-oxopentanoate <=> (R)-2,3-Dihydroxy-3-methylpentanoate. (R)-2,3-Dihydroxy-3-methylpentanoate + NADP+ <=> (R)-3-Hydroxy-3-methyl-2-oxopentanoate + NADPH + H+ (R05068, EC 1.1.1.86). Catalysed by ketol-acid reductoisomerase: ilvC.
